Adenosylcobalamin biosynthesis in Paraprevotella xylaniphila YIT 11841

Class: Cofactor biosynthesis. Proteins placed by automatic annotation (unreviewed entries).

Sub-pathway: adenosylcobalamin from cob(II)yrinate a,c-diamide
Step 2 of 7: corrinoid adenosyltransferase (EC 2.5.1.17). Genes: HMPREF9442_02365 (F3QVR2)
  2 cob(II)yrinate a,c diamide + reduced [electron-transfer flavoprotein] + 2 ATP = 2 adenosylcob(III)yrinate a,c-diamide + 2 triphosphate + oxidized [electron-transfer flavoprotein] + 3 H(+) [RHEA:11528]
  2 cob(II)alamin + reduced [electron-transfer flavoprotein] + 2 ATP = 2 adenosylcob(III)alamin + 2 triphosphate + oxidized [electron-transfer flavoprotein] + 3 H(+) [RHEA:28671]
Step 5 of 7: adenosylcobinamide-phosphate guanylyltransferase (EC 2.7.7.62); adenosylcobinamide kinase (EC 2.7.1.156). Genes: HMPREF9442_00253 (F3QQ16)
  adenosylcob(III)inamide phosphate + GTP + H(+) = adenosylcob(III)inamide-GDP + diphosphate [RHEA:22712]
  adenosylcob(III)inamide + ATP = adenosylcob(III)inamide phosphate + ADP + H(+) [RHEA:15769]
  adenosylcob(III)inamide + GTP = adenosylcob(III)inamide phosphate + GDP + H(+) [RHEA:15765]
Step 7 of 7: adenosylcobinamide-GDP ribazoletransferase (EC 2.7.8.26). Genes: cobS (HMPREF9442_00251, F3QQ14)
  alpha-ribazole + adenosylcob(III)inamide-GDP = adenosylcob(III)alamin + GMP + H(+) [RHEA:16049]
  alpha-ribazole 5'-phosphate + adenosylcob(III)inamide-GDP = adenosylcob(III)alamin 5'-phosphate + GMP + H(+) [RHEA:23560]

Not placed at a step:
Member: threonine-phosphate decarboxylase (EC 4.1.1.81). Genes: HMPREF9442_00235 (F3QPZ8)
  O-phospho-L-threonine + H(+) = (R)-1-aminopropan-2-yl phosphate + CO2 [RHEA:11492]
Other members. Genes: cobQ (HMPREF9442_00233, F3QPZ6), cobD (HMPREF9442_00234, F3QPZ7)
